Urea degradation in Natronorubrum halalkaliphilum

Class: Nitrogen metabolism. Proteins placed by automatic annotation (unreviewed entries).

Sub-pathway: CO(2) and NH(3) from urea (urease route)
Step 1 of 1: urease (EC 3.5.1.5). Genes: ureC (GS429_09620, A0A6B0VL70), ureB (GS429_09615, A0A6B0VM76), ureA (GS429_09625, A0A6B0VMC5)
  urea + 2 H2O + H(+) = hydrogencarbonate + 2 NH4(+) [RHEA:20557]
